UDP-alpha-D-glucuronate biosynthesis in Siphonobacter curvatus

Class: Nucleotide-sugar biosynthesis. Proteins placed by automatic annotation (unreviewed entries).

Sub-pathway: UDP-alpha-D-glucuronate from UDP-alpha-D-glucose
Step 1 of 1: UDP-glucose 6-dehydrogenase (EC 1.1.1.22). Genes: C5O19_25195 (A0A2S7IEY7), C5O19_12060 (A0A2S7IRH1)
  UDP-alpha-D-glucose + 2 NAD(+) + H2O = UDP-alpha-D-glucuronate + 2 NADH + 3 H(+) [RHEA:23596]
